Pathway: Caprolactam degradation - Leptospira tipperaryensis
KEGG pathway laj00930
Organism: Leptospira tipperaryensis (Prokaryotes > Bacteria > Spirochaetota > Leptospira)
The steps and any description are KEGG's general ones. This genome's genes are matched to them by orthology.
Class: Metabolism > Xenobiotics biodegradation and metabolism

Reactions:
- epsilon-Caprolactone => 6-Hydroxyhexanoic acid. epsilon-Caprolactone + H2O <=> 6-Hydroxyhexanoic acid (R03751, EC 3.1.1.83). Catalysed by epsilon-lactone hydrolase: A0128_15180.
- Cyclohexyl isocyanide => N-Cyclohexylformamide. N-Cyclohexylformamide <=> Cyclohexyl isocyanide + H2O (R05771, EC 4.2.1.103). Catalysed by cyclohexyl-isocyanide hydratase: A0128_15935.
- Cyclohexane => Cyclohexanol. Cyclohexane + Oxygen + NADH + H+ <=> Cyclohexanol + NAD+ + H2O (R06945, EC 1.14.15.3). Catalysed by alkane 1-monooxygenase: A0128_13880, A0128_05975.
